Aminoacyl-tRNA synthetases in Comamonas thiooxydans CNB-1

Genome GCF_000093145.3 (Betaproteobacteria); 22 of 26 orthologous groups present.

- AlaS, Alanyl-tRNA synthetase (COG0013; EC 6.1.1.7): CTCNB1_RS12370 (WP_041744126.1, 874 aa)
  tRNA(Ala) + L-alanine + ATP = L-alanyl-tRNA(Ala) + AMP + diphosphate
- ArgS, Arginyl-tRNA synthetase (COG0018; EC 6.1.1.19): CTCNB1_RS23120 (WP_012840182.1, 569 aa)
  tRNA(Arg) + L-arginine + ATP = L-arginyl-tRNA(Arg) + AMP + diphosphate
- AspS, Aspartyl-tRNA synthetase (COG0173; EC 6.1.1.12): CTCNB1_RS04055 (WP_012837127.1, 601 aa)
  tRNA(Asp) + L-aspartate + ATP = L-aspartyl-tRNA(Asp) + AMP + diphosphate
- CysS, Cysteinyl-tRNA synthetase (COG0215; EC 6.1.1.16): CTCNB1_RS06090 (WP_012837413.1, 461 aa)
  tRNA(Cys) + L-cysteine + ATP = L-cysteinyl-tRNA(Cys) + AMP + diphosphate
- GatA, Asp-tRNAAsn/Glu-tRNAGln amidotransferase A subunit or related amidase (COG0154; EC 6.3.5.7): CTCNB1_RS01380 (WP_012836754.1, 496 aa), CTCNB1_RS06555 (WP_012837477.1, 521 aa), CTCNB1_RS06560 (WP_041744457.1, 520 aa), CTCNB1_RS16630 (WP_012839130.1, 462 aa), CTCNB1_RS21170 (WP_012839855.1, 454 aa)
  L-glutamyl-tRNA(Gln) + L-glutamine + ATP + H2O = L-glutaminyl-tRNA(Gln) + L-glutamate + ADP + phosphate + H(+)
- GatB, Asp-tRNAAsn/Glu-tRNAGln amidotransferase B subunit (COG0064): CTCNB1_RS01375 (WP_012836753.1, 485 aa)
- GatC, Asp-tRNAAsn/Glu-tRNAGln amidotransferase C subunit (COG0721): CTCNB1_RS01385 (WP_003070403.1, 99 aa)
- GlyS, Glycyl-tRNA synthetase beta subunit (COG0751; EC 6.1.1.14): CTCNB1_RS21500 (WP_012839907.1, 704 aa)
  tRNA(Gly) + glycine + ATP = glycyl-tRNA(Gly) + AMP + diphosphate
- GlyQ, Glycyl-tRNA synthetase alpha subunit (COG0752; EC 6.1.1.14): CTCNB1_RS21505 (WP_003068041.1, 312 aa)
  tRNA(Gly) + glycine + ATP = glycyl-tRNA(Gly) + AMP + diphosphate
- HisS, Histidyl-tRNA synthetase (COG0124; EC 6.1.1.21): CTCNB1_RS16900 (WP_012839174.1, 438 aa)
  tRNA(His) + L-histidine + ATP = L-histidyl-tRNA(His) + AMP + diphosphate + H(+)
- IleS, Isoleucyl-tRNA synthetase (COG0060; EC 6.1.1.5): CTCNB1_RS04375 (WP_012837178.1, 951 aa)
  tRNA(Ile) + L-isoleucine + ATP = L-isoleucyl-tRNA(Ile) + AMP + diphosphate
- LeuS, Leucyl-tRNA synthetase (COG0495; EC 6.1.1.4): CTCNB1_RS23250 (WP_012840198.1, 902 aa)
  tRNA(Leu) + L-leucine + ATP = L-leucyl-tRNA(Leu) + AMP + diphosphate
- LysU, Lysyl-tRNA synthetase (class II) (COG1190; EC 6.1.1.6): CTCNB1_RS05065 (WP_012837274.1, 514 aa)
  tRNA(Lys) + L-lysine + ATP = L-lysyl-tRNA(Lys) + AMP + diphosphate
- MetG, Methionyl-tRNA synthetase (COG0143; EC 6.1.1.10): CTCNB1_RS19655 (WP_012839628.1, 715 aa)
  tRNA(Met) + L-methionine + ATP = L-methionyl-tRNA(Met) + AMP + diphosphate
- PheS, Phenylalanyl-tRNA synthetase alpha subunit (COG0016; EC 6.1.1.20): CTCNB1_RS15585 (WP_003069975.1, 350 aa)
  tRNA(Phe) + L-phenylalanine + ATP = L-phenylalanyl-tRNA(Phe) + AMP + diphosphate + H(+)
- PheT, Phenylalanyl-tRNA synthetase beta subunit (COG0072; EC 6.1.1.20): CTCNB1_RS15580 (WP_012838977.1, 822 aa)
  tRNA(Phe) + L-phenylalanine + ATP = L-phenylalanyl-tRNA(Phe) + AMP + diphosphate + H(+)
- ProS, Prolyl-tRNA synthetase (COG0442; EC 6.1.1.15): CTCNB1_RS03900 (WP_012837107.1, 580 aa)
  tRNA(Pro) + L-proline + ATP = L-prolyl-tRNA(Pro) + AMP + diphosphate
- SerS, Seryl-tRNA synthetase (COG0172; EC 6.1.1.11): CTCNB1_RS19495 (WP_003065910.1, 438 aa)
  (1) tRNA(Ser) + L-serine + ATP = L-seryl-tRNA(Ser) + AMP + diphosphate + H(+). (2) tRNA(Sec) + L-serine + ATP = L-seryl-tRNA(Sec) + AMP + diphosphate + H(+)
- TrpS, Tryptophanyl-tRNA synthetase (COG0180; EC 6.1.1.2): CTCNB1_RS04230 (WP_012837151.1, 433 aa)
  tRNA(Trp) + L-tryptophan + ATP = L-tryptophyl-tRNA(Trp) + AMP + diphosphate + H(+)
- TyrS, Tyrosyl-tRNA synthetase (COG0162; EC 6.1.1.1): CTCNB1_RS02805 (WP_012836937.1, 410 aa)
  tRNA(Tyr) + L-tyrosine + ATP = L-tyrosyl-tRNA(Tyr) + AMP + diphosphate + H(+)
- ThrS, Threonyl-tRNA synthetase (COG0441; EC 6.1.1.3): CTCNB1_RS15605 (WP_039051238.1, 639 aa)
  tRNA(Thr) + L-threonine + ATP = L-threonyl-tRNA(Thr) + AMP + diphosphate + H(+)
- ValS, Valyl-tRNA synthetase (COG0525; EC 6.1.1.9): CTCNB1_RS18155 (WP_012839376.1, 971 aa)
  tRNA(Val) + L-valine + ATP = L-valyl-tRNA(Val) + AMP + diphosphate
Not found in this genome: AsnS (COG0017), GRS1 (COG0423), LysS (COG1384), SepRS (COG2024)
